# Alanine, aspartate and glutamate metabolism - Clostridium tyrobutyricum
KEGG pathway ctyk00250
Organism: Clostridium tyrobutyricum (Prokaryotes > Bacteria > Clostridia > Clostridium)
The steps and any description are KEGG's general ones. This genome's genes are matched to them by orthology.
Class: Metabolism > Amino acid metabolism

Reactions:
* 4-Aminobutanoate <=> Succinate semialdehyde. 4-Aminobutanoate + 2-Oxoglutarate <=> Succinate semialdehyde + L-Glutamate (R01648, EC 2.6.1.19). Catalysed by 4-aminobutyrate aminotransferase / (S)-3-amino-2-methylpropionate transaminase / 5-aminovalerate transaminase: CTK_C28250, gabT (CTK_C03240).
* L-Glutamate <=> Ammonia + 2-Oxoglutarate. L-Glutamate + NADP+ + H2O <=> 2-Oxoglutarate + Ammonia + NADPH + H+ (R00248, EC 1.4.1.13, 1.4.1.4). Catalysed by glutamate dehydrogenase (NADP+): gdh (CTK_C05620); glutamate synthase (NADPH) large chain: gltA (CTK_C16330); glutamate synthase (NADPH) small chain: nfnB (CTK_C26310), gltB (CTK_C16320).
* L-Glutamine + 2-Oxoglutarate => L-Glutamate. 2 L-Glutamate + NADP+ <=> L-Glutamine + 2-Oxoglutarate + NADPH + H+ (R00114, EC 1.4.1.13). Catalysed by glutamate synthase (NADPH) large chain: gltA; glutamate synthase (NADPH) small chain: nfnB, gltB.
* L-Glutamate => L-Glutamine. ATP + L-Glutamate + Ammonia <=> ADP + Orthophosphate + L-Glutamine (R00253, EC 6.3.1.2). Catalysed by glutamine synthetase: glnA (CTK_C29740), glnA (CTK_C16310).
* L-Glutamine => Ammonia + L-Glutamate. L-Glutamine + H2O <=> L-Glutamate + Ammonia (R00256, EC 6.3.5.5). Catalysed by carbamoyl-phosphate synthase large subunit: carB (CTK_C12490), carB (CTK_C12830); carbamoyl-phosphate synthase small subunit: carA (CTK_C12480), carA (CTK_C12820).
* L-Glutamine => Carbamoyl phosphate. 2 ATP + L-Glutamine + HCO3- + H2O <=> 2 ADP + Orthophosphate + L-Glutamate + Carbamoyl phosphate (R00575, EC 6.3.5.5). Catalysed by carbamoyl-phosphate synthase large subunit: carB; carbamoyl-phosphate synthase small subunit: carA.
* L-Glutamine => D-Glucosamine 6-phosphate. L-Glutamine + D-Fructose 6-phosphate <=> L-Glutamate + D-Glucosamine 6-phosphate (R00768, EC 2.6.1.16). Catalysed by glutamine---fructose-6-phosphate transaminase (isomerizing): glmS (CTK_C05270).
* L-Glutamine => 5-Phosphoribosylamine. 5-Phosphoribosylamine + Diphosphate + L-Glutamate <=> L-Glutamine + 5-Phospho-alpha-D-ribose 1-diphosphate + H2O (R01072, EC 2.4.2.14). Catalysed by amidophosphoribosyltransferase: purF (CTK_C23850).
* L-Aspartate <=> Oxaloacetate. L-Aspartate + 2-Oxoglutarate <=> Oxaloacetate + L-Glutamate (R00355, EC 2.6.1.1). Catalysed by aspartate aminotransferase: aspB (CTK_C17600), CTK_C13300; aspartate aminotransferase: CTK_C22060.
* L-Aspartate => Oxaloacetate. L-Aspartate + H2O + Oxygen <=> Oxaloacetate + Ammonia + Hydrogen peroxide (R00357, EC 1.4.3.16). Catalysed by L-aspartate oxidase: nadB (CTK_C09160).
* L-Aspartate => L-Alanine. L-Aspartate <=> L-Alanine + CO2 (R00397, EC 4.1.1.12). Catalysed by aspartate 4-decarboxylase: CTK_C07120.
* L-Aspartate => Fumarate. L-Aspartate <=> Fumarate + Ammonia (R00490, EC 4.3.1.1). Catalysed by aspartate ammonia-lyase: ansB (CTK_C06180).
* L-Aspartate <=> L-Asparagine. ATP + L-Aspartate + L-Glutamine + H2O <=> AMP + Diphosphate + L-Asparagine + L-Glutamate (R00578, EC 6.3.5.4). Catalysed by asparagine synthase (glutamine-hydrolysing): CTK_C04240, asnB (CTK_C13580).
* L-Aspartate => N6-(1,2-Dicarboxyethyl)-AMP. GTP + IMP + L-Aspartate <=> GDP + Orthophosphate + N6-(1,2-Dicarboxyethyl)-AMP (R01135, EC 6.3.4.4). Catalysed by adenylosuccinate synthase: purA (CTK_C30160).
* N6-(1,2-Dicarboxyethyl)-AMP => Fumarate. N6-(1,2-Dicarboxyethyl)-AMP <=> Fumarate + AMP (R01083, EC 4.3.2.2). Catalysed by adenylosuccinate lyase: purB (CTK_C17570).
* L-Aspartate => N-Carbamoyl-L-aspartate. Carbamoyl phosphate + L-Aspartate <=> Orthophosphate + N-Carbamoyl-L-aspartate (R01397, EC 2.1.3.2). Catalysed by aspartate carbamoyltransferase catalytic subunit: pyrB (CTK_C25770); aspartate carbamoyltransferase regulatory subunit: pyrI (CTK_C25760).
* L-Aspartate => N-(L-Arginino)succinate. ATP + L-Citrulline + L-Aspartate <=> AMP + Diphosphate + N-(L-Arginino)succinate (R01954, EC 6.3.4.5). Catalysed by argininosuccinate synthase: argG (CTK_C06710).
* N-(L-Arginino)succinate => Fumarate. N-(L-Arginino)succinate <=> Fumarate + L-Arginine (R01086, EC 4.3.2.1). Catalysed by argininosuccinate lyase: argH (CTK_C06720).
